One subsystem of EMBL GEMs Pseudonocardia thermophila DSM 43832, a genome-scale metabolic model of Pseudonocardia thermophila DSM 43832: 3 reactions and 2 genes.
The model file names no subsystems; reactions are grouped by the subsystem or pathway that their identifiers have in BiGG, VMH, KEGG or MetaCyc, so a group may be only a fragment of its pathway.

1. DCTP deaminase, EC 3.5.4.13
   CTP + H+ + H2O => Ammonium + UTP  (cytosol)
   Genes: WP_073460355.1

2. ITP:cytidine 5'-phosphotransferase, EC 2.7.1.48
   Cytidine + ITP => CMP + H+ + IDP  (cytosol)
   Genes: WP_073459671.1

3. Uridine kinase (ITP:Uridine), EC 2.7.1.48
   ITP + Uridine => H+ + IDP + UMP  (cytosol)
   Genes: WP_073459671.1

Subsystem: Pyrimidine metabolism